One subsystem of phaeogem Fistulifera solaris, a genome-scale metabolic model of Fistulifera solaris: 10 reactions and 125 genes.

- 2-phospho-D-glycerate <-> phosphoenolpyruvate + H2O in the cytosol. enolase, encoded by (FisN_1Hu001 and FisN_14Lu182) or (FisN_17Hh295 and FisN_17Lh295).
- H+ + phosphoenolpyruvate + ADP -> pyruvate + ATP in the cytosol. pyruvate kinase, encoded by (FisN_13Hh050 and FisN_13Lh050) or (FisN_14Hh001 and FisN_14Lh001 and FisN_8Lh397 and FisN_8Hh397) or (FisN_14Hh069 and FisN_14Lh069) or (FisN_17Hh080 and FisN_17Lh080).
- 2-phospho-D-glycerate <-> 3-phospho-D-glycerate in the cytosol. probable phosphoglycerate mutase, encoded by (FisN_5Hh469 and FisN_5Lh469) or (FisN_17Hh279 and FisN_17Lh279) or (FisN_1Lh314 and FisN_1Hh314) or (FisN_29Lh065 and FisN_29Hh065) or (FisN_23Hh059 and FisN_23Lh059) or (FisN_24Lh049 and FisN_24Hh049) or (FisN_3Hu266) or (FisN_16Hh137 and FisN_16Lh137) or (FisN_18Lu161) or (FisN_6Lh410 and FisN_6Hh410) or (FisN_2Lh533).
- 3-phospho-D-glycerate + ATP <-> 3-phospho-D-glyceroyl phosphate + ADP in the cytosol. phosphoglycerate kinase, encoded by (FisN_15Hh283 and FisN_15Lh283) or (FisN_16Hh011 and FisN_16Lh011) or (FisN_1Hh175 and FisN_1Lh175) or (FisN_1Hh688 and FisN_1Lh688) or (FisN_9Lu251) or (FisN_15Hh283 and FisN_7Hh394 and FisN_7Lh394 and FisN_15Lh283) or (FisN_7Hh394 and FisN_7Lh394).
- D-glyceraldehyde 3-phosphate + phosphate + NAD+ <-> H+ + 3-phospho-D-glyceroyl phosphate + NADH in the cytosol. glyceraldehyde 3-phosphate dehydrogenase, encoded by (FisN_8Lh128 and FisN_8Hh128) or (FisN_1Hh517 and FisN_1Lh517) or (FisN_7Hh354 and FisN_7Lh354) or (FisN_8Lu366) or (FisN_19Lh035 and FisN_19Hh035) or (FisN_29Lh013 and FisN_29Hh013) or (FisN_16Lh266 and FisN_16Hh266).
- 2-phospho-D-glycerate <-> 3-phospho-D-glycerate in the cytosol. 2,3-bisphosphoglycerate-dependent phosphoglycerate mutase, encoded by (FisN_18Lu161) or (FisN_13Lh290 and FisN_13Hh291 and FisN_13Lh291 and FisN_13Hh290) or (FisN_5Hh469 and FisN_5Lh469) or (FisN_16Hh137 and FisN_16Lh137) or (FisN_17Hh279 and FisN_17Lh279) or (FisN_18Hh157 and FisN_18Lh157) or (FisN_1Lh314 and FisN_1Hh314) or (FisN_27Hh126 and FisN_27Lh126) or (FisN_24Hh106 and FisN_24Lh106) or (FisN_23Hh059 and FisN_23Lh059) or (FisN_3Hu266) or (FisN_2Lh533).
- ATP + β-D-fructofuranose 6-phosphate -> H+ + ADP + β-D-fructofuranose 1,6-bisphosphate in the cytosol. 6-phosphofructokinase 1, encoded by (FisN_25Hh176 and FisN_2Lh561 and FisN_2Hh561 and FisN_25Lh176 and FisN_25Lh014 and FisN_25Hh014) or (FisN_22Hh137 and FisN_22Lh137) or (FisN_13Hh380 and FisN_13Lh380) or (FisN_15Lh072 and FisN_15Hh072).
- β-D-fructofuranose 1,6-bisphosphate <-> D-glyceraldehyde 3-phosphate + glycerone phosphate in the cytosol. fructose-bisphosphate aldolase, class I, encoded by (FisN_3Lh429 and FisN_3Hh429) or (FisN_16Lh094 and FisN_16Hh094) or (FisN_3Hh223 and FisN_3Lh223) or (FisN_5Lh450 and FisN_5Hh450) or (FisN_25Hh188 and FisN_25Lh188) or (FisN_10Lh410 and FisN_10Hh410 and FisN_1Hh002 and FisN_1Lh002) or (FisN_5Lh005 and FisN_5Hh005) or (FisN_3Lh040 and FisN_3Hh040) or (FisN_10Hh165 and FisN_10Lh165) or (FisN_4Hh077) or (FisN_4Lh077).
- D-glyceraldehyde 3-phosphate <-> glycerone phosphate in the cytosol. triosephosphate isomerase, encoded by (FisN_8Lh128 and FisN_8Hh128) or (FisN_16Lh266 and FisN_16Hh266) or (FisN_29Lh013 and FisN_29Hh013) or (FisN_15Hh283 and FisN_7Hh394 and FisN_7Lh394 and FisN_15Lh283) or (FisN_13Lh283 and FisN_13Hh283) or (FisN_28Hh020 and FisN_28Lh020 and FisN_1Lh347 and FisN_11Hh034 and FisN_1Hh347 and FisN_11Hu012 and FisN_11Lh034 and FisN_11Lu013) or (FisN_1Hh688 and FisN_1Lh688).
- β-D-fructofuranose 1,6-bisphosphate + H2O -> β-D-fructofuranose 6-phosphate + phosphate in the cytosol. fructose-1,6-bisphosphatase I, encoded by (FisN_3Hh428 and FisN_3Hh427 and FisN_3Lh428 and FisN_3Lh427) or (FisN_6Lh016 and FisN_6Hh016) or (FisN_31Lh078 and FisN_31Hh078) or (FisN_3Hh426 and FisN_3Lh426) or (FisN_3Lh108 and FisN_3Hh108) or (FisN_4Hh155 and FisN_4Lh155) or (FisN_4Hh155 and FisN_3Hh427 and FisN_3Hh428 and FisN_31Lh078 and FisN_3Lh427 and FisN_31Hh078 and FisN_4Lh155 and FisN_3Lh428).

Subsystem: glycolysis II (from fructose 6-phosphate)